# Protein homeostasis > ubiquitin-proteasome system > 26S proteasome > 19S regulatory particle > base subcomplex

Organism: Lotus japonicus
Source: MapMan bin assignment (MapMan store resource 543)

Protein homeostasis > ubiquitin-proteasome system > 26S proteasome > 19S regulatory particle > base subcomplex > regulatory component RPT1 (2):
lotjagi1g1v0798800, lotjagi3g1v0406600

Protein homeostasis > ubiquitin-proteasome system > 26S proteasome > 19S regulatory particle > base subcomplex > regulatory component RPN13 (2):
- lotjagi2g1v0221000_lc
- lotjagi4g1v0439200

Protein homeostasis > ubiquitin-proteasome system > 26S proteasome > 19S regulatory particle > base subcomplex > regulatory component RPT2 (2):
- lotjagi1g1v0700400
- lotjagi5g1v0124500

Protein homeostasis > ubiquitin-proteasome system > 26S proteasome > 19S regulatory particle > base subcomplex > regulatory component RPT3 (2):
- lotjagi4g1v0351800
- lotjagi6g1v0045000

Protein homeostasis > ubiquitin-proteasome system > 26S proteasome > 19S regulatory particle > base subcomplex > regulatory component RPT4 (2):
- lotjagi5g1v0012100
- lotjagi1g1v0422700

Protein homeostasis > ubiquitin-proteasome system > 26S proteasome > 19S regulatory particle > base subcomplex > regulatory component RPT5 (1):
- lotjagi1g1v0770200

Protein homeostasis > ubiquitin-proteasome system > 26S proteasome > 19S regulatory particle > base subcomplex > regulatory component RPT6 (1):
lotjagi3g1v0341600

Protein homeostasis > ubiquitin-proteasome system > 26S proteasome > 19S regulatory particle > base subcomplex > regulatory component RPN1 (1):
lotjagi3g1v0451200

Protein homeostasis > ubiquitin-proteasome system > 26S proteasome > 19S regulatory particle > base subcomplex > regulatory component RPN2 (1):
lotjagi4g1v0459700

Protein homeostasis > ubiquitin-proteasome system > 26S proteasome > 19S regulatory particle > base subcomplex > regulatory component RPN10 (2):
lotjagi2g1v0380200, lotjagi4g1v0129500

Identifier: 19.2.5.2.1
Parent bin: Protein homeostasis > ubiquitin-proteasome system > 26S proteasome > 19S regulatory particle
Child terms with annotated genes: Protein homeostasis > ubiquitin-proteasome system > 26S proteasome > 19S regulatory particle > base subcomplex > regulatory component RPT1 (2); Protein homeostasis > ubiquitin-proteasome system > 26S proteasome > 19S regulatory particle > base subcomplex > regulatory component RPN13 (2); Protein homeostasis > ubiquitin-proteasome system > 26S proteasome > 19S regulatory particle > base subcomplex > regulatory component RPT2 (2); Protein homeostasis > ubiquitin-proteasome system > 26S proteasome > 19S regulatory particle > base subcomplex > regulatory component RPT3 (2); Protein homeostasis > ubiquitin-proteasome system > 26S proteasome > 19S regulatory particle > base subcomplex > regulatory component RPT4 (2); Protein homeostasis > ubiquitin-proteasome system > 26S proteasome > 19S regulatory particle > base subcomplex > regulatory component RPT5 (1); Protein homeostasis > ubiquitin-proteasome system > 26S proteasome > 19S regulatory particle > base subcomplex > regulatory component RPT6 (1); Protein homeostasis > ubiquitin-proteasome system > 26S proteasome > 19S regulatory particle > base subcomplex > regulatory component RPN1 (1); Protein homeostasis > ubiquitin-proteasome system > 26S proteasome > 19S regulatory particle > base subcomplex > regulatory component RPN2 (1); Protein homeostasis > ubiquitin-proteasome system > 26S proteasome > 19S regulatory particle > base subcomplex > regulatory component RPN10 (2)
